EMBL GEMs Calderihabitans maritimus KKC1: Riboflavin metabolism
Organism: Calderihabitans maritimus KKC1
3 reactions and 3 genes.
The model file names no subsystems; reactions are grouped by the subsystem or pathway that their identifiers have in BiGG, VMH, KEGG or MetaCyc, so a group may be only a fragment of its pathway.

1. ACP1 FMN, EC 3.1.3.2
   FMN + H2O → Phosphate + Riboflavin  (cytosol)
   Genes: WP_088555221.1

2. GTP cyclohydrolase II
   GTP + 3 H2O → Formate + 2 H+ + Diphosphate + 2 5 Diamino 6 hydroxy 4 5 phosphoribosylamino pyrimidine  (cytosol)
   Genes: WP_088552950.1

3. Diaminohydroxyphosphoribosylaminopyrimidine deaminase
   H+ + H2O + 2 5 Diamino 6 hydroxy 4 5 phosphoribosylamino pyrimidine → 5-Amino-6-(5'-phosphoribosylamino)uracil + Ammonium  (cytosol)
   Genes: WP_088552971.1

Genes: WP_088555221.1, WP_088552971.1, WP_088552950.1